Organism: Pseudaminobacter soli (ex Li et al. 2025). Proteins placed by automatic annotation (unreviewed entries).

Sub-pathway: 2-oxobutanoate from L-threonine
Step 1 of 1: threonine ammonia-lyase (EC 4.3.1.19). Genes: ilvA (C7I85_02655, A0A2P7SNJ0)
  L-threonine = 2-oxobutanoate + NH4(+) [RHEA:22108]

Sub-pathway: 2-oxobutanoate from pyruvate
Step 1 of 3: (R)-citramalate synthase (EC 2.3.3.21). Genes: C7I85_09275 (A0A2P7SFI5)
  pyruvate + acetyl-CoA + H2O = (3R)-citramalate + CoA + H(+) [RHEA:19045]

Sub-pathway: L-isoleucine from 2-oxobutanoate
Step 1 of 4: acetolactate synthase (EC 2.2.1.6). Genes: C7I85_00940 (A0A2P7SML0), C7I85_00935 (A0A2P7SMM2)
  2 pyruvate + H(+) = (2S)-2-acetolactate + CO2 [RHEA:25249]
Step 2 of 4: ketol-acid reductoisomerase (NADP(+)) (EC 1.1.1.86); ketol-acid reductoisomerase [NAD(P)(+)] (EC 1.1.1.383). Genes: ilvC (C7I85_01020, A0A2P7SNZ8)
  (2R)-2,3-dihydroxy-3-methylbutanoate + NADP(+) = (2S)-2-acetolactate + NADPH + H(+) [RHEA:22068]
  (2R,3R)-2,3-dihydroxy-3-methylpentanoate + NADP(+) = (S)-2-ethyl-2-hydroxy-3-oxobutanoate + NADPH + H(+) [RHEA:13493]
Step 3 of 4: dihydroxy-acid dehydratase (EC 4.2.1.9). Genes: ilvD (C7I85_00185, A0A2P7SM87)
  (2R,3R)-2,3-dihydroxy-3-methylpentanoate = (S)-3-methyl-2-oxopentanoate + H2O [RHEA:27694]
  (2R)-2,3-dihydroxy-3-methylbutanoate = 3-methyl-2-oxobutanoate + H2O [RHEA:24809]
Step 4 of 4: branched-chain-amino-acid transaminase (EC 2.6.1.42). Genes: C7I85_14455 (A0A2P7SDA1)
  L-leucine + 2-oxoglutarate = 4-methyl-2-oxopentanoate + L-glutamate [RHEA:18321]
  L-isoleucine + 2-oxoglutarate = (S)-3-methyl-2-oxopentanoate + L-glutamate [RHEA:24801]
  L-valine + 2-oxoglutarate = 3-methyl-2-oxobutanoate + L-glutamate [RHEA:24813]
Step 4 of 4: branched-chain-amino-acid transaminase (EC 2.6.1.42). Genes: ilvE (C7I85_20070, A0A2P7S6U0)
  L-leucine + 2-oxoglutarate = 4-methyl-2-oxopentanoate + L-glutamate [RHEA:18321]
  L-valine + 2-oxoglutarate = 3-methyl-2-oxobutanoate + L-glutamate [RHEA:24813]
  L-isoleucine + 2-oxoglutarate = (S)-3-methyl-2-oxopentanoate + L-glutamate [RHEA:24801]

Pathway: L-isoleucine biosynthesis (amino-acid biosynthesis) in Pseudaminobacter soli (ex Li et al. 2025).
